# Cellular respiration > tricarboxylic acid cycle > 2-oxoglutarate dehydrogenase complex > component E2

Organism: Populus trichocarpa
Source: MapMan bin assignment (PLAZA 5.0)

Genes assigned to this bin (3):
- LOC7468509 (dihydrolipoyllysine-residue succinyltransferase component of 2-oxoglutarate dehydrogenase complex 2, mitochondrial)
- LOC7478711 (dihydrolipoyllysine-residue succinyltransferase component of 2-oxoglutarate dehydrogenase complex 2, mitochondrial)
- LOC7483625 (dihydrolipoyllysine-residue succinyltransferase component of 2-oxoglutarate dehydrogenase complex 2, mitochondrial)

Identifier: 2.3.4.2
Parent bin: Cellular respiration > tricarboxylic acid cycle > 2-oxoglutarate dehydrogenase complex
